L-arginine biosynthesis in Porphyromonas circumdentaria

Class: Amino-acid biosynthesis. Proteins placed by automatic annotation (unreviewed entries).

Sub-pathway: carbamoyl phosphate from bicarbonate
Step 1 of 1: carbamoyl-phosphate synthase (glutamine-hydrolyzing) (EC 6.3.5.5). Genes: carA (SAMN02745171_00258, A0A1T4L0X1)
  hydrogencarbonate + L-glutamine + 2 ATP + H2O = carbamoyl phosphate + L-glutamate + 2 ADP + phosphate + 2 H(+) [RHEA:18633]
  L-glutamine + H2O = L-glutamate + NH4(+) [RHEA:15889]

Not placed at a step:
Other members. Genes: argR (SAMN02745171_00922, A0A1T4MWK1)
